Organism: Homo sapiens
Evidence: text mining, prediction, high-throughput screens or automatic expansion of pathway diagrams; not curated as such by hand

Text-mined or predicted regulation:
Transcription factors without a cited paper, each regulates transcription of [this gene product]: ESR1, STAT1 [PAZAR, DoRothEA confidence D]

Target: CXCR6
Identifier: O00574
Protein name: C-X-C chemokine receptor type 6